Organism: Homo sapiens
Evidence: text mining, prediction, high-throughput screens or automatic expansion of pathway diagrams; not curated as such by hand

Text-mined or predicted regulation:
Transcription factors without a cited paper, each regulates transcription of [this gene product]: CEBPA, CTCF, E2F4, ETS1, FOXA1, GATA3, STAT1, TFAP2C [PAZAR, DoRothEA confidence D]; SP2 [ENCODE-proximal, ReMap, DoRothEA confidence D]

Target: POLQ
Identifier: O75417
Protein name: DNA polymerase theta